AMP biosynthesis via salvage pathway in Bifidobacterium callitrichidarum

Class: Purine metabolism. Proteins placed by automatic annotation (unreviewed entries).

Sub-pathway: AMP from ADP
Step 1 of 1: adenylate kinase (EC 2.7.4.3). Genes: adk (DF196_08820, A0A2U2N5W1)
  AMP + ATP = 2 ADP [RHEA:12973]

Sub-pathway: AMP from adenine
Step 1 of 1: adenine phosphoribosyltransferase (EC 2.4.2.7). Genes: apt (DF196_01030, A0A2U2NCW0)
  AMP + diphosphate = 5-phospho-alpha-D-ribose 1-diphosphate + adenine [RHEA:16609]
